# Protein biosynthesis > organelle machinery > peptide deformylation

Organism: Avicennia marina
Source: MapMan bin assignment (PLAZA 5.0)

Protein biosynthesis > organelle machinery > peptide deformylation > formylmethionine deformylase (PDF) (2):
MSTRG.22729, MSTRG.3294

Identifier: 17.7.6
Parent bin: Protein biosynthesis > organelle machinery
Child terms with annotated genes: Protein biosynthesis > organelle machinery > peptide deformylation > formylmethionine deformylase (PDF) (2)
